# Nonribosomal peptide structures - Thermococcus eurythermalis
KEGG pathway teu01054
Organism: Thermococcus eurythermalis (Prokaryotes > Archaea > Methanobacteriota > Thermococcus)
Genes are placed on KEGG's reference pathway by orthology. The organism may not use every step.
Class: Metabolism > Metabolism of terpenoids and polyketides

## Genes
TEU_09335: aspartate racemase [K01779; EC 5.1.1.13]
TEU_09400: aspartate racemase [K01779; EC 5.1.1.13]
